Organism: Thermomonas carbonis. Proteins placed by automatic annotation (unreviewed entries).

Member: phosphatidylglycerol--prolipoprotein diacylglyceryl transferase (EC 2.5.1.145). Genes: lgt (H9L16_08740, A0A7G9SLV3)
  L-cysteinyl-[prolipoprotein] + a 1,2-diacyl-sn-glycero-3-phospho-(1'-sn-glycerol) = an S-1,2-diacyl-sn-glyceryl-L-cysteinyl-[prolipoprotein] + sn-glycerol 1-phosphate + H(+) [RHEA:56712]

Pathway: lipoprotein biosynthesis (diacylglyceryl transfer) (protein modification) in Thermomonas carbonis.
